MapMan bin: Lipid metabolism > lipid trafficking > acyl-CoA-binding protein activities > acyl-CoA-binding protein (ACBP6)
Species: Chenopodium quinoa
Database: MapMan bin assignment (MapMan store resource 546)
Identifier: 5.7.1.3
Parent bin: Lipid metabolism > lipid trafficking > acyl-CoA-binding protein activities

Genes assigned to this bin (2):
- aur62007416-ra
- aur62027316-ra
